Mitotic Prophase

Organism: Danio rerio
Source: Reactome R-DRE-68875

Inferred computationally, by protein orthology, from the curated human pathway; names of forms and residue numbers follow that pathway's proteins.

Part of: M Phase
Contains the pathways:
- Golgi Cisternae Pericentriolar Stack Reorganization
- Nuclear Envelope Breakdown
- Condensation of Prophase Chromosomes
- MASTL Facilitates Mitotic Progression

Steps:

Step 1: CCNB1:p-T160-CDK1 phosphorylates NUMA1
Reaction: NUMA1 homodimer + 2 ATP -> 2 ADP + p-T2055-NUMA1 homodimer
Location: nucleoplasm
Catalyst: CCNB1:p-T161-CDK1, cyclin-dependent protein serine/threonine kinase activity (EC 2.7.11.22)
Where:
  NUMA1 homodimer = complex of 2 Ghost homologue of NUMA1
  p-T2055-NUMA1 homodimer = complex of 2 Ghost homologue of p-T2055-NUMA1
  CCNB1:p-T161-CDK1 = complex of p-T161-CDK1 (cdk1), CCNB1
  p-T161-CDK1 (cdk1): with O-phospho-L-threonine at 161
PMID: 7769006, 8838651, 23921553, 7593190, 9202389
Follows, from another pathway: Dephosphorylation of nuclear Cyclin B1:phospho-Cdc2 (Thr 14, Tyr15) complexes by Cdc25 phosphatases (in Cyclin A/B1/B2 associated events during G2/M transition)
Leads on, in another pathway, to: Translocation of NuMA to the centrosomes (in Recruitment of NuMA to mitotic centrosomes)

Participating genes (sub-pathways included) (75): E7FE07, R4GE15, X1WH54, aaas, arpp19b, blzf1, ccnb1, ccnb2, cdk1, cnep1r1, ctdnep1a, ensab, golga2, gorasp2, h2af1al, h2ax, h2ax1, h2az2a, h2az2b, hist1h2a10, hist1h2a3, hist1h2a4, hist1h2a6, hist2h2l, hist2h3ca1, kmt5aa, lmna, lmnb1, mapk1, mapk3, mastl, ncapd3, ncapg2, ncaph2, ndc1, nup107, nup133, nup153, nup155, nup160, nup188, nup210, nup35, nup37, nup42, nup43, nup50, nup62l, nup85, nup88, nup93, nup98, phf8, plk1, prkcaa, prkcbb, rab1ba, rab2a, rae1, rb1, sec13, seh1l, si:ch1073-153i20.5, si:ch1073-159d7.11, si:ch1073-159d7.2, si:ch211-113a14.25, si:dkey-23a13.22, si:dkey-261m9.19, si:dkey-261m9.6, smc2, tprb, zgc:171927, zgc:173585, zgc:173587, zgc:194989